# Inositol phosphate metabolism - Anoplopoma fimbria (sablefish)
KEGG pathway afb00562
Organism: Anoplopoma fimbria (sablefish) (Eukaryotes > Animals > Fishes > other Teleostei)
Projected from a reference pathway through KEGG orthologs, so not all of it need apply to this organism.
Class: Metabolism > Carbohydrate metabolism

## Inositol phosphate metabolism, PI=> PIP2 => Ins(1,4,5)P3 => Ins(1,3,4,5)P4 (module M00130, complete in this genome)
(1) 1-Phosphatidyl-D-myo-inositol => 1-Phosphatidyl-1D-myo-inositol 4-phosphate. ATP + 1-Phosphatidyl-D-myo-inositol <=> ADP + 1-Phosphatidyl-1D-myo-inositol 4-phosphate (R03361, EC 2.7.1.67). Catalysed by phosphatidylinositol 4-kinase A: pi4kab (129101471), pi4kaa (129102248); phosphatidylinositol 4-kinase type 2: pi4k2a (129095686), pi4k2b (129096471); phosphatidylinositol 4-kinase B: pi4kb (129109129).
(2) 1-Phosphatidyl-1D-myo-inositol 4-phosphate => 1-Phosphatidyl-D-myo-inositol 4,5-bisphosphate. ATP + 1-Phosphatidyl-1D-myo-inositol 4-phosphate <=> ADP + 1-Phosphatidyl-D-myo-inositol 4,5-bisphosphate (R03469, EC 2.7.1.68). Catalysed by 1-phosphatidylinositol-4-phosphate 5-kinase: 129089346, pip5k1ca (129094955), 129097015, pip5k1bb (129100901), pip5k1ba (129102308), 129109148; phosphatidylinositol-4-phosphate 5-kinase-like protein 1: 129100652, pip5kl1 (129102603).
(3) 1-Phosphatidyl-D-myo-inositol 4,5-bisphosphate => D-myo-Inositol 1,4,5-trisphosphate. 1-Phosphatidyl-D-myo-inositol 4,5-bisphosphate + H2O <=> D-myo-Inositol 1,4,5-trisphosphate + 1,2-Diacyl-sn-glycerol (R03435, EC 3.1.4.11). Catalysed by phosphatidylinositol phospholipase C, gamma-1: 129094102, plcg1 (129100358); phosphatidylinositol phospholipase C, delta: plcd3b (129091353), plcd3a (129097965), plcd4b (129104315), plcd1a (129110478), 129110571, plcd4a (129111680); phosphatidylinositol phospholipase C, beta: 129092102, plcb3 (129093115), plcb2 (129103018), plcb1l (129106900), 129107211; phosphatidylinositol phospholipase C, gamma-2: plcg2 (129107826); phosphatidylinositol phospholipase C, epsilon: plce1 (129091088); phosphatidylinositol phospholipase C, zeta: 129108238; phosphatidylinositol phospholipase C, eta: plch1 (129097301), plch2a (129100031), plch2b (129106333).
(4) D-myo-Inositol 1,4,5-trisphosphate => 1D-myo-Inositol 1,3,4,5-tetrakisphosphate. ATP + D-myo-Inositol 1,4,5-trisphosphate <=> ADP + 1D-myo-Inositol 1,3,4,5-tetrakisphosphate (R03433, EC 2.7.1.127). Catalysed by 1D-myo-inositol-triphosphate 3-kinase: itpkcb (129096424), itpka (129103501), itpkb (129106984), itpkca (129113721).

## Inositol phosphate metabolism, Ins(1,3,4,5)P4 => Ins(1,3,4)P3 => myo-inositol (module M00131, complete in this genome)
(1) 1D-myo-Inositol 1,3,4,5-tetrakisphosphate => 1D-myo-Inositol 1,3,4-trisphosphate. 1D-myo-Inositol 1,3,4,5-tetrakisphosphate + H2O <=> 1D-myo-Inositol 1,3,4-trisphosphate + Orthophosphate (R03430, EC 3.1.3.56). Catalysed by inositol polyphosphate 5-phosphatase INPP5A: inpp5a (129092199), inpp5l (129101531); inositol polyphosphate 5-phosphatase INPP5J/K: inpp5jb (129101243), inpp5ja (129102054), inpp5kb (129114017), inpp5ka (129114077).
(2) 1D-myo-Inositol 1,3,4-trisphosphate => D-myo-Inositol 3,4-bisphosphate. 1D-myo-Inositol 1,3,4-trisphosphate + H2O <=> D-myo-Inositol 3,4-bisphosphate + Orthophosphate (R03427, EC 3.1.3.57). Catalysed by inositol polyphosphate 1-phosphatase: inpp1 (129105751).
(3) D-myo-Inositol 3,4-bisphosphate => 1D-myo-Inositol 3-phosphate. D-myo-Inositol 3,4-bisphosphate + H2O <=> 1D-myo-Inositol 3-phosphate + Orthophosphate (R04372, EC 3.1.3.66). Catalysed by inositol polyphosphate-4-phosphatase: inpp4b (129096496), inpp4aa (129104462), 129111554.
(4) 1D-myo-Inositol 3-phosphate => myo-Inositol. 1D-myo-Inositol 3-phosphate + H2O <=> myo-Inositol + Orthophosphate (R01187, EC 3.1.3.25). Catalysed by myo-inositol-1(or 4)-monophosphatase: 129110541, 129110785, 129112851, 129116000.

## Inositol phosphate metabolism, Ins(1,3,4)P3 => phytate (module M00132, complete in this genome)
(1) 1D-myo-Inositol 1,3,4-trisphosphate => 1D-myo-Inositol 1,3,4,6-tetrakisphosphate. ATP + 1D-myo-Inositol 1,3,4-trisphosphate <=> ADP + 1D-myo-Inositol 1,3,4,6-tetrakisphosphate (R03429, EC 2.7.1.159). Catalysed by inositol-1,3,4-trisphosphate 5/6-kinase / inositol-tetrakisphosphate 1-kinase: 129091902, itpk1b (129103319).
(2) 1D-myo-Inositol 1,3,4,6-tetrakisphosphate => 1D-myo-Inositol 1,3,4,5,6-pentakisphosphate. ATP + 1D-myo-Inositol 1,3,4,6-tetrakisphosphate <=> ADP + 1D-myo-Inositol 1,3,4,5,6-pentakisphosphate (R03478, EC 2.7.1.140). Catalysed by inositol-polyphosphate multikinase: ipmkb (129093379).
(3) 1D-myo-Inositol 1,3,4,5,6-pentakisphosphate => Phytic acid. Phytic acid + ADP <=> 1D-myo-Inositol 1,3,4,5,6-pentakisphosphate + ATP (R05202, EC 2.7.1.158). Catalysed by inositol-pentakisphosphate 2-kinase: ippk (129105664).

## Further reactions
  1-Phosphatidyl-D-myo-inositol => Inositol 1-phosphate. 1-Phosphatidyl-D-myo-inositol + H2O <=> Inositol 1-phosphate + 1,2-Diacyl-sn-glycerol (R03332, EC 3.1.4.11, 4.6.1.13). Catalysed by phosphatidylinositol phospholipase C, gamma-1: 129094102, plcg1; 1-phosphatidylinositol phosphodiesterase: si:dkey-266f7.9 (129097429), 129110188; phosphatidylinositol phospholipase C, delta: plcd3b, plcd3a, plcd4b, plcd1a, 129110571, plcd4a; phosphatidylinositol phospholipase C, beta: 129092102, plcb3, plcb2, plcb1l, 129107211; phosphatidylinositol phospholipase C, gamma-2: plcg2; phosphatidylinositol phospholipase C, epsilon: plce1; phosphatidylinositol phospholipase C, zeta: 129108238; phosphatidylinositol phospholipase C, eta: plch1, plch2a, plch2b.
  Inositol 1-phosphate => myo-Inositol. Inositol 1-phosphate + H2O <=> myo-Inositol + Orthophosphate (R01185, EC 3.1.3.25). Catalysed by myo-inositol-1(or 4)-monophosphatase: 129110541, 129110785, 129112851, 129116000.
  3-Oxopropanoate => Acetyl-CoA. 3-Oxopropanoate + CoA + NAD+ <=> Acetyl-CoA + CO2 + NADH + H+ (R00705, EC 1.2.1.18, 1.2.1.27). Catalysed by malonate-semialdehyde dehydrogenase (acetylating) / methylmalonate-semialdehyde dehydrogenase: aldh6a1 (129103089), 129107429.
  3-Oxopropanoate => Acetyl-CoA. 3-Oxopropanoate + CoA + NADP+ <=> Acetyl-CoA + CO2 + NADPH + H+ (R00706, EC 1.2.1.18). Catalysed by malonate-semialdehyde dehydrogenase (acetylating) / methylmalonate-semialdehyde dehydrogenase: aldh6a1, 129107429.
  Glycerone phosphate => D-Glyceraldehyde 3-phosphate. D-Glyceraldehyde 3-phosphate <=> Glycerone phosphate (R01015, EC 5.3.1.1). Catalysed by triosephosphate isomerase (TIM): 129096921, tpi1b (129109571).
  myo-Inositol => D-Glucuronate. myo-Inositol + Oxygen <=> D-Glucuronate + H2O (R01184, EC 1.13.99.1). Catalysed by inositol oxygenase: miox (129108069).
  myo-Inositol => 1-Phosphatidyl-D-myo-inositol. CDP-diacylglycerol + myo-Inositol <=> CMP + 1-Phosphatidyl-D-myo-inositol (R01802, EC 2.7.8.11). Catalysed by CDP-diacylglycerol--inositol 3-phosphatidyltransferase: cdipt (129098723).
  1-Phosphatidyl-D-myo-inositol => 1-Phosphatidyl-1D-myo-inositol 3-phosphate. ATP + 1-Phosphatidyl-D-myo-inositol <=> ADP + 1-Phosphatidyl-1D-myo-inositol 3-phosphate (R03362, EC 2.7.1.137, 2.7.1.154). Catalysed by phosphatidylinositol 3-kinase: pik3c3 (129093535); phosphatidylinositol-4-phosphate 3-kinase: pik3c2b (129105174), pik3c2g (129108237), pik3c2a (129108445).
  1-Phosphatidyl-1D-myo-inositol 3-phosphate => 1-Phosphatidyl-D-myo-inositol. 1-Phosphatidyl-1D-myo-inositol 3-phosphate + H2O <=> 1-Phosphatidyl-D-myo-inositol + Orthophosphate (R03363, EC 3.1.3.64, 3.1.3.67). Catalysed by myotubularin: mtm1 (129093070); phosphatidylinositol-3,4,5-trisphosphate 3-phosphatase and dual-specificity protein phosphatase PTEN: ptenb (129091573), ptena (129092302).
  Phosphatidylinositol-3,4,5-trisphosphate => 1-Phosphatidyl-D-myo-inositol 4,5-bisphosphate. Phosphatidylinositol-3,4,5-trisphosphate + H2O <=> 1-Phosphatidyl-D-myo-inositol 4,5-bisphosphate + Orthophosphate (R04513, EC 3.1.3.67). Catalysed by phosphatidylinositol-3,4,5-trisphosphate 3-phosphatase and dual-specificity protein phosphatase PTEN: ptenb, ptena.
  1-Phosphatidyl-D-myo-inositol 4,5-bisphosphate => 1-Phosphatidyl-1D-myo-inositol 4-phosphate. 1-Phosphatidyl-D-myo-inositol 4,5-bisphosphate + H2O <=> 1-Phosphatidyl-1D-myo-inositol 4-phosphate + Orthophosphate (R04404, EC 3.1.3.36). Catalysed by inositol polyphosphate 5-phosphatase INPP5B/F: ocrl (129090058), inpp5b (129109134); inositol polyphosphate 5-phosphatase INPP5E: inpp5e (129101563); synaptojanin: synj1 (129113042).
  1-Phosphatidyl-1D-myo-inositol 4-phosphate => 1-Phosphatidyl-1D-myo-inositol 3,4-bisphosphate. ATP + 1-Phosphatidyl-1D-myo-inositol 4-phosphate <=> ADP + 1-Phosphatidyl-1D-myo-inositol 3,4-bisphosphate (R05795, EC 2.7.1.154). Catalysed by phosphatidylinositol-4-phosphate 3-kinase: pik3c2b, pik3c2g, pik3c2a.
  1-Phosphatidyl-1D-myo-inositol 3,4-bisphosphate => 1-Phosphatidyl-1D-myo-inositol 3-phosphate. 1-Phosphatidyl-1D-myo-inositol 3,4-bisphosphate + H2O <=> 1-Phosphatidyl-1D-myo-inositol 3-phosphate + Orthophosphate (R07299, EC 3.1.3.66). Catalysed by inositol polyphosphate-4-phosphatase: inpp4b, inpp4aa, 129111554.
  1-Phosphatidyl-1D-myo-inositol 3-phosphate => 1-Phosphatidyl-1D-myo-inositol 3,5-bisphosphate. ATP + 1-Phosphatidyl-1D-myo-inositol 3-phosphate <=> ADP + 1-Phosphatidyl-1D-myo-inositol 3,5-bisphosphate (R05802, EC 2.7.1.150). Catalysed by 1-phosphatidylinositol-3-phosphate 5-kinase: pikfyve (129104357).
  1-Phosphatidyl-1D-myo-inositol 3,5-bisphosphate => 1-Phosphatidyl-1D-myo-inositol 5-phosphate. 1-Phosphatidyl-1D-myo-inositol 3,5-bisphosphate + H2O <=> 1-Phosphatidyl-1D-myo-inositol 5-phosphate + Orthophosphate (R10928, EC 3.1.3.95). Catalysed by myotubularin: mtm1; myotubularin-related protein 1/2: mtmr1a (129093071), mtmr2 (129113225); myotubularin-related protein 3/4: mtmr3 (129100817), mtmr4 (129113451); myotubularin-related protein 6/7/8: mtmr7a (129089800), mtmr7b (129095326), mtmr6 (129110497); myotubularin-related protein 14: mtmr14 (129105237).
  1-Phosphatidyl-1D-myo-inositol 5-phosphate => 1-Phosphatidyl-D-myo-inositol 4,5-bisphosphate. ATP + 1-Phosphatidyl-1D-myo-inositol 5-phosphate <=> ADP + 1-Phosphatidyl-D-myo-inositol 4,5-bisphosphate (R05803, EC 2.7.1.149). Catalysed by 1-phosphatidylinositol-5-phosphate 4-kinase: 129096063, pip4k2ca (129099647), 129106127, pip4k2aa (129110525).
  1-Phosphatidyl-D-myo-inositol 4,5-bisphosphate => Phosphatidylinositol-3,4,5-trisphosphate. ATP + 1-Phosphatidyl-D-myo-inositol 4,5-bisphosphate <=> ADP + Phosphatidylinositol-3,4,5-trisphosphate (R04545, EC 2.7.1.153). Catalysed by phosphatidylinositol-4,5-bisphosphate 3-kinase catalytic subunit alpha/beta/delta: pik3cb (129090356), zgc:158659 (129093032), 129094279, pik3cd (129099623), 129115605; phosphatidylinositol-4,5-bisphosphate 3-kinase catalytic subunit gamma: si:rp71-17i16.5 (129100151), pik3cg (129112319).
  Phosphatidylinositol-3,4,5-trisphosphate => 1-Phosphatidyl-1D-myo-inositol 3,4-bisphosphate. Phosphatidylinositol-3,4,5-trisphosphate + H2O <=> 1-Phosphatidyl-1D-myo-inositol 3,4-bisphosphate + Orthophosphate (R09827, EC 3.1.3.36, 3.1.3.86). Catalysed by inositol polyphosphate 5-phosphatase INPP5B/F: ocrl, inpp5b; phosphatidylinositol-3,4,5-trisphosphate 5-phosphatase 1: inpp5d (129094414); phosphatidylinositol-3,4,5-trisphosphate 5-phosphatase 2: inppl1b (129089910), inppl1a (129092034); inositol polyphosphate 5-phosphatase INPP5E: inpp5e; synaptojanin: synj1.
  1-Phosphatidyl-1D-myo-inositol 3,5-bisphosphate => 1-Phosphatidyl-1D-myo-inositol 3-phosphate. 1-Phosphatidyl-1D-myo-inositol 3,5-bisphosphate + H2O <=> 1-Phosphatidyl-1D-myo-inositol 3-phosphate + Orthophosphate (R12124, EC 3.1.3.-). Catalysed by phosphatidylinositol 3,5-bisphosphate 5-phosphatase: fig4a (129107114).
  1-Phosphatidyl-1D-myo-inositol 4-phosphate => 1-Phosphatidyl-D-myo-inositol. 1-Phosphatidyl-1D-myo-inositol 4-phosphate + H2O <=> 1-Phosphatidyl-D-myo-inositol + Orthophosphate (R11680, EC 3.1.3.-). Catalysed by phosphatidylinositol 4-phosphatase: sacm1la (129097794), 129109258; phosphatidylinositol 4-phosphatase: inpp5f (129092179).
  D-myo-Inositol 1,4,5-trisphosphate => 1D-myo-Inositol 1,4-bisphosphate. D-myo-Inositol 1,4,5-trisphosphate + H2O <=> 1D-myo-Inositol 1,4-bisphosphate + Orthophosphate (R03394, EC 3.1.3.56). Catalysed by inositol polyphosphate 5-phosphatase INPP5A: inpp5a, inpp5l; inositol polyphosphate 5-phosphatase INPP5J/K: inpp5jb, inpp5ja, inpp5kb, inpp5ka.
  1D-myo-Inositol 1,4-bisphosphate => myo-Inositol 4-phosphate. 1D-myo-Inositol 1,4-bisphosphate + H2O <=> myo-Inositol 4-phosphate + Orthophosphate (R03393, EC 3.1.3.57). Catalysed by inositol polyphosphate 1-phosphatase: inpp1.
  myo-Inositol 4-phosphate => myo-Inositol. myo-Inositol 4-phosphate + H2O <=> myo-Inositol + Orthophosphate (R01186, EC 3.1.3.25). Catalysed by myo-inositol-1(or 4)-monophosphatase: 129110541, 129110785, 129112851, 129116000.
  D-myo-Inositol 1,4,5-trisphosphate => 1D-myo-Inositol 1,4,5,6-tetrakisphosphate. ATP + D-myo-Inositol 1,4,5-trisphosphate <=> ADP + 1D-myo-Inositol 1,4,5,6-tetrakisphosphate (R05800, EC 2.7.1.151). Catalysed by inositol-polyphosphate multikinase: ipmkb.
  1D-myo-Inositol 1,4,5,6-tetrakisphosphate => 1D-myo-Inositol 1,3,4,5,6-pentakisphosphate. ATP + 1D-myo-Inositol 1,4,5,6-tetrakisphosphate <=> ADP + 1D-myo-Inositol 1,3,4,5,6-pentakisphosphate (R05801, EC 2.7.1.151). Catalysed by inositol-polyphosphate multikinase: ipmkb.
  1D-myo-Inositol 1,3,4,5-tetrakisphosphate => D-myo-Inositol 1,4,5-trisphosphate. 1D-myo-Inositol 1,3,4,5-tetrakisphosphate + H2O <=> D-myo-Inositol 1,4,5-trisphosphate + Orthophosphate (R03434, EC 3.1.3.62). Catalysed by multiple inositol-polyphosphate phosphatase / 2,3-bisphosphoglycerate 3-phosphatase: minpp1b (129091439), minpp1a (129092499), 129092500.
  1D-myo-Inositol 1,3,4-trisphosphate => 1D-myo-Inositol 1,3,4,5-tetrakisphosphate. ATP + 1D-myo-Inositol 1,3,4-trisphosphate <=> ADP + 1D-myo-Inositol 1,3,4,5-tetrakisphosphate (R03428, EC 2.7.1.159). Catalysed by inositol-1,3,4-trisphosphate 5/6-kinase / inositol-tetrakisphosphate 1-kinase: 129091902, itpk1b.
  Phytic acid => 1-Diphosinositol pentakisphosphate. ATP + Phytic acid <=> ADP + 1-Diphosinositol pentakisphosphate (R05799, EC 2.7.4.24). Catalysed by inositol-hexakisphosphate/diphosphoinositol-pentakisphosphate 1-kinase: ppip5k1a (129098608), ppip5k1b (129107677).
  1-Diphosinositol pentakisphosphate => 1D-myo-Inositol 1,5-bis(diphosphate) 2,3,4,6-tetrakisphosphate. ATP + 1-Diphosinositol pentakisphosphate <=> ADP + 1D-myo-Inositol 1,5-bis(diphosphate) 2,3,4,6-tetrakisphosphate (R10548, EC 2.7.4.21). Catalysed by inositol-hexakisphosphate 5-kinase: ip6k1 (129105991), 129106052, 129106093.
  Phytic acid => 5-PP-InsP5. ATP + Phytic acid <=> ADP + 5-PP-InsP5 (R09087, EC 2.7.4.21). Catalysed by inositol-hexakisphosphate 5-kinase: ip6k1, 129106052, 129106093.
  5-PP-InsP5 => 1D-myo-Inositol 1,5-bis(diphosphate) 2,3,4,6-tetrakisphosphate. ATP + 5-PP-InsP5 <=> ADP + 1D-myo-Inositol 1,5-bis(diphosphate) 2,3,4,6-tetrakisphosphate (R08964, EC 2.7.4.24). Catalysed by inositol-hexakisphosphate/diphosphoinositol-pentakisphosphate 1-kinase: ppip5k1a, ppip5k1b.
  D-myo-Inositol 1,3-bisphosphate => Inositol 1-phosphate. D-myo-Inositol 1,3-bisphosphate + H2O <=> Inositol 1-phosphate + Orthophosphate (R03330, EC 3.1.3.64). Catalysed by myotubularin: mtm1.
  1D-myo-Inositol 3,4,5,6-tetrakisphosphate <=> 1D-myo-Inositol 1,3,4,5,6-pentakisphosphate. ATP + 1D-myo-Inositol 3,4,5,6-tetrakisphosphate <=> ADP + 1D-myo-Inositol 1,3,4,5,6-pentakisphosphate (R03479, EC 2.7.1.134). Catalysed by inositol-1,3,4-trisphosphate 5/6-kinase / inositol-tetrakisphosphate 1-kinase: 129091902, itpk1b.
  D-Glucose 6-phosphate <=> 1D-myo-Inositol 3-phosphate (R07324, EC 5.5.1.4). Catalysed by myo-inositol-1-phosphate synthase: 129103478.

## Compounds on the reference map, across all species
Acetyl-CoA; D-Glucose 6-phosphate; Glycerone phosphate; D-Glyceraldehyde 3-phosphate; myo-Inositol; D-Glucuronate; 3-Oxopropanoate; D-Tagaturonate; 1,2-Diacyl-sn-glycerol; 2,4,6/3,5-Pentahydroxycyclohexanone; Inositol 1-phosphate; 1-Phosphatidyl-D-myo-inositol; Phytic acid; 1D-myo-Inositol 1,4-bisphosphate; 1D-myo-Inositol 1,3,4-trisphosphate; D-myo-Inositol 1,4,5-trisphosphate; 1D-myo-Inositol 1,3,4,5-tetrakisphosphate; 1-Phosphatidyl-1D-myo-inositol 4-phosphate; 1D-myo-Inositol 1,3,4,5,6-pentakisphosphate; myo-Inositol 4-phosphate; D-Bornesitol; L-Bornesitol; 1D-myo-Inositol 3-phosphate; D-myo-Inositol 1,3-bisphosphate; D-myo-Inositol 3,4-bisphosphate; 3D-3,5/4-Trihydroxycyclohexane-1,2-dione; 1D-myo-Inositol 1,3,4,6-tetrakisphosphate; 1D-myo-Inositol 3,4,5,6-tetrakisphosphate; 1-Phosphatidyl-1D-myo-inositol 3-phosphate; D-myo-Inositol 1,2,4,5,6-pentakisphosphate; Inositol 1,2,3,5,6-pentakisphosphate; 1-Phosphatidyl-D-myo-inositol 4,5-bisphosphate; Phosphatidylinositol-3,4,5-trisphosphate; scyllo-Inositol; 2-Deoxy-5-keto-D-gluconic acid; 2-Deoxy-5-keto-D-gluconic acid 6-phosphate; 1-Diphosinositol pentakisphosphate; 5-PP-InsP5; 1-Phosphatidyl-1D-myo-inositol 3,4-bisphosphate; 1D-myo-Inositol 1,4,5,6-tetrakisphosphate; 1-Phosphatidyl-1D-myo-inositol 3,5-bisphosphate; 1-Phosphatidyl-1D-myo-inositol 5-phosphate; 5-Deoxy-D-glucuronate; CDP-1L-myo-inositol; Bis(1L-myo-inositol)-3,1'-phosphate 1-phosphate; 1D-chiro-Inositol; 1-Keto-D-chiro-inositol; 1D-myo-Inositol 1,5-bis(diphosphate) 2,3,4,6-tetrakisphosphate; 3-Dehydro-scyllo-inosose; 5-Dehydro-L-gluconate

## Modules complete in this genome
  Inositol phosphate metabolism, PI=> PIP2 => Ins(1,4,5)P3 => Ins(1,3,4,5)P4 (M00130)
  Inositol phosphate metabolism, Ins(1,3,4,5)P4 => Ins(1,3,4)P3 => myo-inositol (M00131)
  Inositol phosphate metabolism, Ins(1,3,4)P3 => phytate (M00132)

## Related pathways
  Glycolysis / Gluconeogenesis; Citrate cycle (TCA cycle); Pentose and glucuronate interconversions; Glycerophospholipid metabolism
